Cysteine biosynthesis in Pseudopuniceibacterium antarcticum HQ09

Genome GCF_014899185.1 (Alphaproteobacteria); 5 of 8 orthologous groups present.

- CysH, Phosphoadenylyl sulfate (PAPS) reductase (COG0175; EC 1.8.4.8): F3W81_RS07015 (WP_193082903.1, 254 aa)
- CysJ, Sulfite reductase alpha subunit (flavoprotein) (COG0369; EC 1.8.1.2): F3W81_RS03630 (WP_193082305.1, 735 aa), F3W81_RS11175 (WP_193079243.1, 153 aa), F3W81_RS14845 (WP_193079902.1, 428 aa)
- CysI, Sulfite reductase beta subunit (hemoprotein) (COG0155; EC 1.8.1.2): F3W81_RS07010 (WP_193082902.1, 557 aa)
- CysE, Serine acetyltransferase (COG1045; EC 2.3.1.30): F3W81_RS02545 (WP_193082112.1, 267 aa)
- CysK, Cysteine synthase (COG0031; EC 2.5.1.47): F3W81_RS04230 (WP_193082415.1, 343 aa), F3W81_RS05355 (WP_193082615.1, 358 aa)
Not found in this genome: CysN (COG2895), MET3 (COG2046), CysC (COG0529)
